Non-phosphorylated Entner-Doudoroff pathway in Priestia aryabhattai K13

Genome GCF_002688605.1 (Bacilli); 8 of 11 orthologous groups present.

- Gdh, Glucose 1-dehydrogenase (COG1063; EC 1.1.1.47): CR091_RS14190 (WP_099331100.1, 343 aa)
  (1) D-glucose + NADP(+) = D-glucono-1,5-lactone + NADPH + H(+). (2) D-glucose + NAD(+) = D-glucono-1,5-lactone + NADH + H(+)
- Gnl, Gluconolactonase (COG3386; EC 3.1.1.17): CR091_RS11925 (WP_028413306.1, 285 aa)
  D-glucono-1,5-lactone + H2O = D-gluconate + H(+)
- GntF, Gluconate kinase (COG1070; EC 2.7.1.12): CR091_RS03885 (WP_028412332.1, 513 aa), CR091_RS09095 (WP_098999842.1, 500 aa), CR091_RS17485 (WP_098999158.1, 543 aa)
  D-gluconate + ATP = 6-phospho-D-gluconate + ADP + H(+)
- Gad, Gluconate dehydratase (COG4948; EC 4.2.1.39): CR091_RS02425 (WP_028412668.1, 357 aa), CR091_RS05390 (WP_099330663.1, 369 aa), CR091_RS11115 (WP_033578916.1, 381 aa), CR091_RS17830 (WP_098999698.1, 382 aa), CR091_RS23925 (WP_098999248.1, 367 aa)
  D-gluconate = 2-dehydro-3-deoxy-D-gluconate + H2O
- CutA, Glyceraldehyde dehydrogenase large chain (COG1529; EC 1.2.99.8): CR091_RS12785 (WP_194273189.1, 776 aa)
  D-glyceraldehyde + A + H2O = (R)-glycerate + AH2 + H(+)
- CutB, Glyceraldehyde dehydrogenase medium chain (COG1319; EC 1.2.99.8): CR091_RS12780 (WP_099331060.1, 277 aa)
  D-glyceraldehyde + A + H2O = (R)-glycerate + AH2 + H(+)
- CutC, Glyceraldehyde dehydrogenase small chain (COG2080; EC 1.2.99.8): CR091_RS12775 (WP_063247888.1, 159 aa)
  D-glyceraldehyde + A + H2O = (R)-glycerate + AH2 + H(+)
- GarK, Glycerate 2-kinase (COG1929; EC 2.7.1.165): CR091_RS13900 (WP_098999507.1, 378 aa)
  (R)-glycerate + ATP = (2R)-2-phosphoglycerate + ADP + H(+)
Not found in this genome: Gld (COG2303), GntK (COG3265), GckA (COG2379)
